1917870.4 (emmamglass/ProbioticsAndWomensHealth): Carbon fixation in photosynthetic organisms
Organism: Clostridium pacaense
3 reactions and 11 genes.
The model file names no subsystems; reactions are grouped by the subsystem or pathway that their identifiers have in BiGG, VMH, KEGG or MetaCyc, so a group may be only a fragment of its pathway.
Gene identifiers with a prefix, such as csci:HDCHBGLK_00806, appear to be sequence matches in KEGG and can belong to other species.

- D-fructose-6-phosphate + Glyceraldehyde3-phosphate <=> D-Xylulose5-phosphate + D-Erythrose4-phosphate in the cytosol. Transketolase, Putative (EC 2.2.1.1), encoded by csci:HDCHBGLK_00806 or cbol:CGC65_06865 or cbol:CGC65_21940 or apv:Apar_0129 or ccl:Clocl_1013 or lrh:LGG_00406 or erb:A4V01_03270 or ccl:Clocl_1012.
- Glycerone-phosphate + D-Erythrose4-phosphate <=> Sedoheptulose 1,7-bisphosphate in the cytosol. Sedoheptulose 1,7-Bisphosphate D-Glyceraldehyde-3-Phosphate-Lyase (EC 4.1.2.-, 4.1.2.13), encoded by ciu:G4D55_14800 or vhr:AL538_00170.
- beta-D-Sedoheptulose + ATP <=> ADP + H+ + Sedoheptulose7-phosphate in the cytosol. ATP:sedoheptulose 7-phosphate (EC 2.7.1.14), encoded by miq:B5D77_08875.